Peptidoglycan biosynthesis in Schaalia georgiae F0490

Class: Cell wall biogenesis. Proteins placed by automatic annotation (unreviewed entries).

Member: D-alanine--D-alanine ligase (EC 6.3.2.4). Genes: ddl (HMPREF1317_0164, J0MM73), ddl (HMPREF1317_1064, J0NMW5)
  2 D-alanine + ATP = D-alanyl-D-alanine + ADP + phosphate + H(+) [RHEA:11224]
Member: UDP-N-acetylmuramate dehydrogenase (EC 1.3.1.98). Genes: murB (HMPREF1317_1966, J1HPF9)
  UDP-N-acetyl-alpha-D-muramate + NADP(+) = UDP-N-acetyl-3-O-(1-carboxyvinyl)-alpha-D-glucosamine + NADPH + H(+) [RHEA:12248]
Member: glutamate racemase (EC 5.1.1.3). Genes: murI (HMPREF1317_1893, J0XH36)
  L-glutamate = D-glutamate [RHEA:12813]
Member: UDP-N-acetylmuramoyl-L-alanine--D-glutamate ligase (EC 6.3.2.9). Genes: murD (HMPREF1317_1426, J0XCV0)
  UDP-N-acetyl-alpha-D-muramoyl-L-alanine + D-glutamate + ATP = UDP-N-acetyl-alpha-D-muramoyl-L-alanyl-D-glutamate + ADP + phosphate + H(+) [RHEA:16429]
Member: UDP-N-acetylglucosamine 1-carboxyvinyltransferase (EC 2.5.1.7). Genes: murA (HMPREF1317_1068, J0NGA8)
  phosphoenolpyruvate + UDP-N-acetyl-alpha-D-glucosamine = UDP-N-acetyl-3-O-(1-carboxyvinyl)-alpha-D-glucosamine + phosphate [RHEA:18681]
Member: UDP-N-acetylmuramate--L-alanine ligase (EC 6.3.2.8). Genes: murC (HMPREF1317_1423, J0XCU5)
  UDP-N-acetyl-alpha-D-muramate + L-alanine + ATP = UDP-N-acetyl-alpha-D-muramoyl-L-alanine + ADP + phosphate + H(+) [RHEA:23372]
Member: UDP-N-acetylmuramoyl-tripeptide--D-alanyl-D-alanine ligase (EC 6.3.2.10). Genes: murF (HMPREF1317_1428, J1HLT7)
  D-alanyl-D-alanine + UDP-N-acetyl-alpha-D-muramoyl-L-alanyl-gamma-D-glutamyl-meso-2,6-diaminopimelate + ATP = UDP-N-acetyl-alpha-D-muramoyl-L-alanyl-gamma-D-glutamyl-meso-2,6-diaminopimeloyl-D-alanyl-D-alanine + ADP + phosphate + H(+) [RHEA:28374]
Member: phospho-N-acetylmuramoyl-pentapeptide-transferase (EC 2.7.8.13). Genes: mraY (HMPREF1317_1427, J0NP17)
  UDP-N-acetyl-alpha-D-muramoyl-L-alanyl-gamma-D-glutamyl-meso-2,6-diaminopimeloyl-D-alanyl-D-alanine + di-trans,octa-cis-undecaprenyl phosphate = di-trans,octa-cis-undecaprenyl diphospho-N-acetyl-alpha-D-muramoyl-L-alanyl-D-glutamyl-meso-2,6-diaminopimeloyl-D-alanyl-D-alanine + UMP [RHEA:28386]
Member: undecaprenyldiphospho-muramoylpentapeptide beta-N-acetylglucosaminyltransferase (EC 2.4.1.227). Genes: murG (HMPREF1317_1424, J0NHF2)
  di-trans,octa-cis-undecaprenyl diphospho-N-acetyl-alpha-D-muramoyl-L-alanyl-D-glutamyl-meso-2,6-diaminopimeloyl-D-alanyl-D-alanine + UDP-N-acetyl-alpha-D-glucosamine = di-trans,octa-cis-undecaprenyl diphospho-[N-acetyl-alpha-D-glucosaminyl-(1->4)]-N-acetyl-alpha-D-muramoyl-L-alanyl-D-glutamyl-meso-2,6-diaminopimeloyl-D-alanyl-D-alanine + UDP + H(+) [RHEA:31227]
Member: lipid II isoglutaminyl synthase (glutamine-hydrolyzing) (EC 6.3.5.13); glutaminase (EC 3.5.1.2). Genes: gatD (HMPREF1317_2313, J1HAT2)
  beta-D-GlcNAc-(1->4)-Mur2Ac(oyl-L-Ala-gamma-D-Glu-L-Lys-D-Ala-D-Ala)-di-trans,octa-cis-undecaprenyl diphosphate + L-glutamine + ATP + H2O = beta-D-GlcNAc-(1->4)-Mur2Ac(oyl-L-Ala-D-isoglutaminyl-L-Lys-D-Ala-D-Ala)-di-trans,octa-cis-undecaprenyl diphosphate + L-glutamate + ADP + phosphate + H(+) [RHEA:57928]
  L-glutamine + H2O = L-glutamate + NH4(+) [RHEA:15889]
Member: lipid II isoglutaminyl synthase (glutamine-hydrolyzing) (EC 6.3.5.13). Genes: murT (HMPREF1317_2314, J0X1K5)
  beta-D-GlcNAc-(1->4)-Mur2Ac(oyl-L-Ala-gamma-D-Glu-L-Lys-D-Ala-D-Ala)-di-trans,octa-cis-undecaprenyl diphosphate + L-glutamine + ATP + H2O = beta-D-GlcNAc-(1->4)-Mur2Ac(oyl-L-Ala-D-isoglutaminyl-L-Lys-D-Ala-D-Ala)-di-trans,octa-cis-undecaprenyl diphosphate + L-glutamate + ADP + phosphate + H(+) [RHEA:57928]
  beta-D-GlcNAc-(1->4)-Mur2Ac(oyl-L-Ala-gamma-D-Glu-L-Lys-D-Ala-D-Ala)-di-trans,octa-cis-undecaprenyl diphosphate + ATP = beta-D-GlcNAc-(1->4)-Mur2Ac(oyl-L-Ala-gamma-D-O-P-Glu-L-Lys-D-Ala-D-Ala)-di-trans,octa-cis-undecaprenyl diphosphate + ADP [RHEA:59488]
  beta-D-GlcNAc-(1->4)-Mur2Ac(oyl-L-Ala-gamma-D-O-P-Glu-L-Lys-D-Ala-D-Ala)-di-trans,octa-cis-undecaprenyl diphosphate + NH4(+) = beta-D-GlcNAc-(1->4)-Mur2Ac(oyl-L-Ala-D-isoglutaminyl-L-Lys-D-Ala-D-Ala)-di-trans,octa-cis-undecaprenyl diphosphate + phosphate + H(+) [RHEA:57932]
Other members. Genes: HMPREF1317_0665 (J0MUU5), murE (HMPREF1317_2131, J0NI74), HMPREF1317_1490 (J1H6M8), HMPREF1317_0954 (J1HK71)
